Quorum sensing - Mycobacteroides immunogenum
KEGG pathway miz02024
Organism: Mycobacteroides immunogenum (Prokaryotes > Bacteria > Actinomycetota > Mycobacteroides)
Genes are placed on KEGG's reference pathway by orthology. The organism may not use every step.
Class: Cellular Processes > Cellular community - prokaryotes

Quorum sensing (QS) is a regulatory system that allows bacteria to share information about cell density and adjust gene expression accordingly. All QS bacteria produce and release chemical signal molecules called autoinducers (AIs) that increase in concentration as a function of cell density. The most commonly studied AIs belong to one of the following three categories: acylated homoserine lactones, also referred to as AI-1, used by Gram-negative bacteria; peptide signals, used by Gram-positive bacteria; and AI-2, used by both Gram-negative and Gram-positive bacteria. QS can be divided into at least 4 steps: production of AIs by the bacterial cell; release of AIs, either actively or passively, into the surrounding environment; recognition of AIs by specific receptors; and leading to changes in gene regulation once they exceed a threshold concentration. The processes controlled by QS include virulence, competence, conjugation, antibiotic production, motility, sporulation, and biofilm formation.

## Genes
- BAB75_14400: anthranilate synthase component I [K01657; EC 4.1.3.27]
- BAB75_02005: phospho-2-dehydro-3-deoxyheptonate aldolase [K01626; EC 2.5.1.54]
- BAB75_10800: 3-deoxy-7-phosphoheptulonate synthase [K01626; EC 2.5.1.54]
- BAB75_02015: isochorismatase [K20261; EC 3.3.2.15]
- BAB75_02020: anthranilate synthase [K13063; EC 2.6.1.86]
- BAB75_17370: DNA-binding response regulator [K07667]
- BAB75_21325: glutamate decarboxylase [K01580; EC 4.1.1.15]
- BAB75_04590: amino acid permease [K20265]
- BAB75_14210: branched chain amino acid ABC transporter substrate-binding protein [K01999]
- BAB75_14205: branched-chain amino acid ABC transporter permease [K01997]
- BAB75_14200: branched-chain amino acid ABC transporter [K01998]
- BAB75_14195: ABC transporter ATP-binding protein [K01995]
- BAB75_14190: ABC transporter ATP-binding protein [K01996]
- BAB75_10755: long-chain fatty acid--CoA ligase [K01897; EC 6.2.1.3]
- BAB75_02630: Crp/Fnr family transcriptional regulator [K10914]
- BAB75_15155: riboflavin biosynthesis protein RibD [K11752; EC 3.5.4.26, 1.1.1.193]
- BAB75_02680: peptide ABC transporter [K15580]
- BAB75_02685: ABC transporter permease [K15581]
- BAB75_02690: peptide ABC transporter permease [K15582]
- BAB75_02695: glutathione ABC transporter ATP-binding protein [K10823, K15583]
- BAB75_04230: peptide ABC transporter substrate-binding protein [K02035]
- BAB75_15560: hypothetical protein [K02035]
- BAB75_18970: hypothetical protein [K02035]
- BAB75_21540: hypothetical protein [K02035]
- BAB75_04235: peptide ABC transporter permease [K02033]
- BAB75_18965: hypothetical protein [K02033]
- BAB75_21535: ABC transporter permease [K02033]
- BAB75_04240: peptide ABC transporter permease [K02034]
- BAB75_18960: peptide ABC transporter permease [K02034]
- BAB75_21530: ABC transporter permease [K02034]
- BAB75_04245: glutathione ABC transporter ATP-binding protein [K02031, K02032]
- BAB75_18955: hypothetical protein [K02031, K02032]
- BAB75_21525: dipeptide/oligopeptide/nickel ABC transporter ATP-binding protein [K02031]
- BAB75_27515: membrane protein insertase YidC [K03217]
- BAB75_22315: hypothetical protein [K01318; EC 3.4.21.19]
- BAB75_22215: preprotein translocase subunit SecE [K03073]
- BAB75_14975: preprotein translocase subunit SecG [K03075]
- BAB75_21670: preprotein translocase subunit SecY [K03076]
- BAB75_15575: preprotein translocase subunit YajC [K03210]
- BAB75_12910: accessory Sec system translocase SecA2 [K03070; EC 7.4.2.8]
- BAB75_20365: preprotein translocase subunit SecA [K03070; EC 7.4.2.8]
- BAB75_17325: signal recognition particle-docking protein FtsY [K03110]
- BAB75_17305: signal recognition particle protein [K03106; EC 3.6.5.4]
- BAB75_03395: phospholipase [K01114; EC 3.1.4.3]

## Compounds on the reference map, across all species
Oxygen; Orthophosphate; Sulfate; Succinate semialdehyde; 4-Aminobutanoate; L-Noradrenaline; L-Adrenaline; L-Fucose; N-Butyryl-L-homoserine lactone; N-(3-Oxooctanoyl)homoserine lactone; N-Heptanoylhomoserine lactone; N-(3-Hydroxy-7-cis-tetradecenoyl)homoserine lactone; 2-Heptyl-3-hydroxy-quinolone; AI-2; 3',5'-Cyclic diGMP; CAI-1; N-Acyl-L-homoserine lactone; cis-11-Methyl-2-dodecenoic acid; 2-Heptyl-4(1H)-quinolone; N-(4-Coumaroyl)-L-homoserine lactone; (4S)-4-Hydroxy-5-phosphooxypentane-2,3-dione; N-(3-Hydroxybutanoyl)-L-homoserine lactone; N-Hexanoyl-L-homoserine lactone; N-(3-Oxohexanoyl)-L-homoserine lactone; N-Octanoyl-L-homoserine lactone; N-3-Hydroxyoctanoyl-L-homoserine lactone; N-3-Oxo-dodecanoyl-L-homoserine lactone; cis-2-Dodecenoic acid; AIP-1; CSP; CSP; Blp; SHP2; SHP3; cCF10; iCF10; cAD1; iAD1; ComX pheromone; PhrA pentapeptide; PhrC pentapeptide; PhrE pentapeptide; PhrF pentapeptide; PhrG pentapeptide; PhrH pentapeptide; PhrK pentapeptide; NprX peptide; PapR peptide; AIP-2; AIP-3; AIP-4; AgrD peptide; AgrD1 peptide; GBAP; R-THMF

## Related pathways
- Phenazine biosynthesis
